Organism: Rattus norvegicus (translated from human by orthology)

Regulation collected from pathway and interaction resources:
- A0A0G2JSI8 regulates transcription of [this gene product] [HTRIdb; PMID 20610535]

Target: A6ICW3
Identifier: A6ICW3